Aminobenzoate degradation - Herpetosiphon aurantiacus
KEGG pathway hau00627
Organism: Herpetosiphon aurantiacus (Prokaryotes > Bacteria > Chloroflexota > Herpetosiphon)
Projected from a reference pathway through KEGG orthologs, so not all of it need apply to this organism.
Class: Metabolism > Xenobiotics biodegradation and metabolism

Reactions
  Benzoyl phosphate => Benzoate. Benzoyl phosphate + H2O <=> Benzoate + Orthophosphate (R01421, EC 3.6.1.7). Catalysed by acylphosphatase: Haur_3443.
  Parathion => Paraoxon. Parathion + [Reduced NADPH---hemoprotein reductase] + Oxygen <=> Paraoxon + [Oxidized NADPH---hemoprotein reductase] + Sulfur + H2O (R05259, EC 1.14.14.1). Catalysed by cytochrome P450 / NADPH-cytochrome P450 reductase: Haur_2522.
  Links Ferulate and Feruloyl-CoA. Ferulate + CoA + ATP <=> Feruloyl-CoA + Products of ATP breakdown (R05744, EC 6.2.1.34). Catalysed by trans-feruloyl-CoA synthase: Haur_3798.
  Phenol => 4-Hydroxybenzoate. 4-Hydroxybenzoate <=> Phenol + CO2 (R01238, EC 4.1.1.61). Catalysed by flavin prenyltransferase: Haur_4331.
  Thiobenzamide => Thiobenzamide S-oxide. Thiobenzamide + Oxygen + NADPH + H+ <=> Thiobenzamide S-oxide + NADP+ + H2O (R07836, EC 1.14.13.-). Catalysed by monooxygenase: Haur_1968.
  Thiobenzamide S-oxide => Thiobenzamide S,S-dioxide. Thiobenzamide S-oxide + NADPH + H+ + Oxygen <=> Thiobenzamide S,S-dioxide + NADP+ + H2O (R07837, EC 1.14.13.-). Catalysed by monooxygenase: Haur_1968.
